Cytoskeleton organisation > microtubular network > microtubule Tubulin heterodimer formation > gamma-Tubulin Ring Complex (gamma-TuRC) > regulatory component GCP-WD/NEDD1
Dioscorea dumetorum, MapMan bin assignment (PLAZA 5.0)

Identifier: 20.1.2.1.7
Parent bin: Cytoskeleton organisation > microtubular network > microtubule Tubulin heterodimer formation > gamma-Tubulin Ring Complex (gamma-TuRC)

Genes assigned to this bin (2):
- DDU659G0014
- DDU743G0146
